A KEGG organism pathway
Organism: Polyodon spathula (Mississippi paddlefish) (Eukaryotes > Animals > Fishes > other Actinopterygii)
Genes are placed on KEGG's reference pathway by orthology. The organism may not use every step.

[Genes]
  121295416: lysosome-associated membrane glycoprotein 2-like isoform X1 [K06528]
  121318829: lysosome-associated membrane glycoprotein 2-like isoform X1 [K06528]
  121320875: lysosome-associated membrane glycoprotein 1-like [K06528]
  121327917: lysosome-associated membrane glycoprotein 1-like [K06528]
  121295381: myosin heavy chain 9/10/11/14 [K10352]
  121296124: myosin heavy chain 9/10/11/14 [K10352]
  121300769: myosin heavy chain 9/10/11/14 [K10352]
  121302084: myosin heavy chain 9/10/11/14 [K10352]
  121307259: myosin heavy chain 9/10/11/14 [K10352]
  121309314: myosin heavy chain 9/10/11/14 [K10352]
  121331024: myosin heavy chain 9/10/11/14 [K10352]
  121295385: protocadherin-20-like [K16498]
  pcdh11 (121295529): protocadherin-11 X-linked isoform X1 [K16498]
  121296860: protocadherin-1-like isoform X1 [K16498]
  121318706: protocadherin-11 X-linked-like isoform X1 [K16498]
  pcdh20l (121318716): protocadherin-20 [K16498]
  121320947: protocadherin-9-like isoform X1 [K16498]
  121321121: protocadherin-20-like [K16498]
  121323821: protocadherin-7-like isoform X1 [K16498]
  121323983: protocadherin-1-like isoform X1 [K16498]
  121327699: protocadherin-20-like [K16498]
  121327894: protocadherin-9 isoform X1 [K16498]
  pcdh7b (121329106): protocadherin-7b isoform X1 [K16498]

Name of this pathway: Virion - Lassa virus and SFTS virus - Polyodon spathula (Mississippi paddlefish)
KEGG pathway pspa03273
Class: Genetic Information Processing > Information processing in viruses
